Organism: Danaus plexippus plexippus. Proteins placed by automatic annotation (unreviewed entries).

Sub-pathway: CTP from cytidine
Step 1 of 3: uridine/cytidine kinase (EC 2.7.1.48). Genes: KGM_208830 (A0A212F8R1)
  uridine + ATP = UMP + ADP + H(+) [RHEA:16825]
  cytidine + ATP = CMP + ADP + H(+) [RHEA:24674]
Step 1 of 3: uridine/cytidine kinase (EC 2.7.1.48). Genes: KGM_210370 (A0A212FDW7)
  cytidine + ATP = CMP + ADP + H(+) [RHEA:24674]
  uridine + ATP = UMP + ADP + H(+) [RHEA:16825]

Pathway: CTP biosynthesis via salvage pathway (pyrimidine metabolism) in Danaus plexippus plexippus.
